Organism: Lishizhenia tianjinensis. Proteins placed by automatic annotation (unreviewed entries).

Other members. Genes: SAMN05216474_2266 (A0A1I7ANW4)

Pathway: UDP-alpha-D-xylose biosynthesis (nucleotide-sugar biosynthesis) in Lishizhenia tianjinensis.
